1202713.3 (emmamglass/ProbioticsAndWomensHealth): Porphyrin and chlorophyll metabolism
Organism: Paenalcaligenes suwonensis
23 reactions and 30 genes.
The model file names no subsystems; reactions are grouped by the subsystem or pathway that their identifiers have in BiGG, VMH, KEGG or MetaCyc, so a group may be only a fragment of its pathway.
The model names genes by KEGG entries, such as axy:AXYL_06260. These are probably homologs, not this organism's own genes.

reaction | equation | compartment | EC | gene rule | PMID
rxn05029_c: ATP:cobinamide Cobeta-adenosyltransferase | Cobinamide + ATP ⇌ Triphosphate + Adenosyl cobinamide | cytosol | 2.5.1.17 | axy:AXYL_06260 or tto:Thethe_02117 | -
rxn03535_c: ATP:cob(I)yrinic acid-a,c-diamide Cobeta-adenosyltransferase | Cob(I)yrinate diamide + ATP ⇌ Adenosyl cobyrinate diamide + Triphosphate | cytosol | 2.5.1.17 | axy:AXYL_06260 or tto:Thethe_02117 | -
rxn08194_c: Atp:Cob(I)Alamin Co-Beta-Adenosyltransferase | Cbl + ATP ⇌ Calomide + Triphosphate | cytosol | 2.5.1.17 | axy:AXYL_06260 or tto:Thethe_02117 | -
rxn10476_c: Hydrogenobyrinic-Acid-A,C-Diamide:Cobalt Cobalt-Ligase (Adp-Forming) | Co2+ + Hydrogenobyrinate diamide + H2O + ATP ⇌ Cob(II)yrinate diamide + ADP + Phosphate + 5 H+ | cytosol | 6.6.1.2 | afa:UZ73_00935 or afa:UZ73_00930 | -
rxn07587_c: S-Adenosyl-L-Methionine:Cobalt-Precorrin-5B (C1)-Methyltransferase | Cobalt-precorrin 5B + S-Adenosyl-L-methionine ⇌ Cobalt-precorrin 6 + S-Adenosyl-homocysteine + H+ | cytosol | 2.1.1.195 | pth:PTH_0951 or fpa:FPR_29210 or fpra:CG447_11805 | -
rxn35413_c: Uroporphyrinogen Methyltransferase | 2 S-Adenosyl-L-methionine + UroporphyrinogenIII ⇌ Precorrin 2 + 2 S-Adenosyl-homocysteine + H+ | cytosol | 2.1.1.107 | pus:CKA81_06530 or afa:UZ73_11070 | -
rxn02774_c: S-Adenosyl-L-methionine:uroporphyrin-III C-methyltransferase | NAD + Precorrin 2 ⇌ NADH + 2 H+ + Sirohydrochlorin | cytosol | 1.3.1.76 | afa:UZ73_11070 | -
rxn37661_c: Anaerobic Cobalt Chelatase | Sirohydrochlorin + Co2+ ⇌ Cobalt-precorrin 2 + 2 H+ | cytosol | 4.99.1.3 | kal:KALB_1452 | -
rxn28987_c: Sirohydrochlorin Ferrochelatase | Sirohydrochlorin + Fe2+ ⇌ Siroheme + 2 H+ | cytosol | 4.99.1.4 | afa:UZ73_11070 | -
rxn38539_c: Magnesium-protoporphyrin IX chelatase | Mg + Protoporphyrin + H2O + ATP ⇌ Mg-protoporphyrin IX + ADP + Phosphate + 3 H+ | cytosol | 6.6.1.1 | dov:DSCO28_31530 or paut:Pdca_14000 | -
rxn38087_c: CobT | Nicotinate ribonucleotide + Dimethylbenzimidazole ⇌ Niacin + alpha-Ribazole 5'-phosphate + H+ | cytosol | 2.4.2.21 | bpsa:BBU_1201 or bpl:BURPS1106A_1037 | -
rxn03150_c: alpha-ribazole 5-phosphate phosphatase | H2O + alpha-Ribazole 5'-phosphate → alpha-Ribazole + Phosphate | cytosol | 3.1.3.73 | kre:GWK63_00375 | -
rxn30378_c: FCLT | Fe2+ + Protoporphyrin ⇌ Heme + 2 H+ | cytosol | 4.99.1.1 | afa:UZ73_03970 | -
rxn38143_c: Heme O Biosynthesis | Farnesyldiphosphate + H2O + Heme ⇌ hemeO + PPi + H+ | cytosol | 2.5.1.- | dac:Daci_4064 | -
rxn31826_c: Ferroxidase, Iron Ii:Oxygen Oxidoreductase | O2 + 4 H+ + 4 Fe2+ ⇌ 4 fe3 + 2 H2O | cytosol | 1.16.3.1 | mmas:MYMAC_001868 or phn:PAEH1_08605 or cke:B5M06_11675 or vin:AKJ08_2367 | -
rxn35415_c: RXN-10642 | UroporphyrinogenI + 4 H+ → CoproporphyrinogenI + 4 CO2 | cytosol | 4.1.1.37 | afq:AFA_01740 | -
rxn38136_c: (S)-4-Amino-5-oxopentanoate 4,5-aminomutase | L-Glutamate1-semialdehyde ⇌ 5-Aminolevulinate | cytosol | 5.4.3.8 | put:PT7_3496 or snr:SNOUR_37845 | -
rxn28081_c: 5-Aminolevulinate hydro-lyase(adding 5-aminolevulinate and | 2 5-Aminolevulinate → Porphobilinogen + 2 H2O + H+ | cytosol | 4.2.1.24 | phn:PAEH1_07840 | -
rxn30743_c: (4-[2-carboxyethyl]-3-[carboxymethyl]pyrrol-2-yl)methyltransferase (hydrolysing) | H2O + 4 Porphobilinogen → 4 NH3 + Hydroxymethylbilane | cytosol | 2.5.1.61, 4.3.1.8 | bpt:Bpet2065 | -
rxn31104_c: Hydroxymethylbilane hydro-lyase(cyclizing) | Hydroxymethylbilane ⇌ UroporphyrinogenIII + H2O | cytosol | 4.2.1.75 | afa:UZ73_01250 | -
rxn27432_c: Uroporphyrinogen Iii Decarboxylase | 4 H+ + UroporphyrinogenIII → CoproporphyrinogenIII + 4 CO2 | cytosol | 4.1.1.37 | afq:AFA_01740 | -
rxn32318_c: Coproporphyrinogen-Iii:S-Adenosyl-L-Methionine Oxidoreductase(Decarboxylating) | 2 S-Adenosyl-L-methionine + CoproporphyrinogenIII ⇌ ProtoporphyrinogenIX + 2 5'-Deoxyadenosine + 2 CO2 + 2 L-Methionine | cytosol | 1.3.98.3, 1.3.99.22 | bhan:CGC63_04135 or afq:AFA_11110 | -
rxn25989_c: Coproporphyrinogen Iii Oxidase | O2 + 2 H+ + CoproporphyrinogenIII → 2 H2O + 2 CO2 + ProtoporphyrinogenIX | cytosol | 1.3.3.3 | phn:PAEH1_04795 | -

Genes: axy:AXYL_06260, tto:Thethe_02117, afa:UZ73_00935, afa:UZ73_00930, pth:PTH_0951, fpa:FPR_29210, fpra:CG447_11805, dov:DSCO28_31530, paut:Pdca_14000, bpsa:BBU_1201, bpl:BURPS1106A_1037, afa:UZ73_03970, mmas:MYMAC_001868, phn:PAEH1_08605, cke:B5M06_11675, vin:AKJ08_2367, afa:UZ73_01250, afq:AFA_01740, pus:CKA81_06530, afa:UZ73_11070, bhan:CGC63_04135, afq:AFA_11110, kal:KALB_1452, dac:Daci_4064, phn:PAEH1_07840, bpt:Bpet2065, phn:PAEH1_04795, put:PT7_3496, snr:SNOUR_37845, kre:GWK63_00375